Organism: Chlamydomonas reinhardtii

Inferred computationally, by protein orthology, from the curated rice pathway; names of forms and residue numbers follow that pathway's proteins.

Steps in order:

Step 1. CDP-DAG synthesis
Equation: CTP [cytosol] + PA [cytosol] → CDP-DAG [endoplasmic reticulum membrane] + PPi [cytosol]
Enzyme or catalyst: Phosphatidate cytidylyltransferase [endoplasmic reticulum membrane], phosphatidate cytidylyltransferase activity (EC 2.7.7.41)
Where:
  PA = phosphatidate(2-)
  CDP-DAG = CDP-diacylglycerol(2-)
  Phosphatidate cytidylyltransferase = any of CHLRE_03g186200v5, CHLRE_06g262450v5
Leads to: step 2

Step 2. CDP-diacylglycerol+glycerol-3-phosphate-->phosphatidylglycerol phosphate+CMP
Equation: CDP-DAG [mitochondrial inner membrane] + G3P [mitochondrial matrix] → CMP [mitochondrial matrix] + Phosphatidylglycerol phosphate [mitochondrial inner membrane]
Enzyme or catalyst: CHLRE_13g604700v5 [mitochondrial inner membrane], CDP-diacylglycerol-glycerol-3-phosphate 3-phosphatidyltransferase activity (EC 2.7.8.5)
Where:
  G3P = sn-glycerol 3-phosphate(2-)
  CMP = cytidine 5'-monophosphate(2-)
Leads to: step 3

Step 3. phosphatidylglycerol-phosphate+H2O-->phosphatidyl-glycerol+phosphate
Equation: H2O [mitochondrial matrix] + Phosphatidylglycerol phosphate [mitochondrial inner membrane] → Pi [mitochondrial matrix] + L-1-phosphatidyl-glycerol [mitochondrial inner membrane]
Enzyme or catalyst: Phosphatidylglycerophosphatase (CHLRE_04g219900v5) [mitochondrial matrix], phosphatidylglycerophosphatase activity (EC 3.1.3.27)
Where:
  L-1-phosphatidyl-glycerol = an L-1-phosphatidyl-glycerol
Leads to: step 4

Step 4. phosphatidyl-glycerol+CDP-diacylglycerol-->Cardiolipin+CMP
Equation: L-1-phosphatidyl-glycerol [mitochondrial inner membrane] + CDP-DAG [mitochondrial inner membrane] → cardiolipin [mitochondrial inner membrane] + CMP [mitochondrial matrix]
Enzyme or catalyst: Homologues of cardiolipin synthase [mitochondrial inner membrane], cardiolipin synthase activity (EC 2.7.8)
Where:
  Homologues of cardiolipin synthase = any of CHLRE_03g162601v5, CHLRE_02g095106v5

Participating genes (6): CHLRE_02g095106v5, CHLRE_03g162601v5, CHLRE_03g186200v5, CHLRE_04g219900v5, CHLRE_06g262450v5, CHLRE_13g604700v5

Pathway: Cardiolipin biosynthesis
Plant Reactome R-CRE-1119260; GO: cardiolipin biosynthetic process (GO:0032049)

Parent pathway: Fatty acid and lipid metabolism